Organism: Anabaenopsis circularis NIES-21. Proteins placed by automatic annotation (unreviewed entries).

Member: UDP-N-acetylglucosamine diphosphorylase (EC 2.7.7.23); glucosamine-1-phosphate N-acetyltransferase (EC 2.3.1.157). Genes: glmU (NIES21_22950, A0A1Z4GGK8)
  N-acetyl-alpha-D-glucosamine 1-phosphate + UTP + H(+) = UDP-N-acetyl-alpha-D-glucosamine + diphosphate [RHEA:13509]
  alpha-D-glucosamine 1-phosphate + acetyl-CoA = N-acetyl-alpha-D-glucosamine 1-phosphate + CoA + H(+) [RHEA:13725]
Member: UDP-3-O-(3-hydroxymyristoyl)glucosamine N-acyltransferase (EC 2.3.1.191). Genes: lpxD (NIES21_02270, A0A1Z4GAB5)
  a UDP-3-O-[(3R)-3-hydroxyacyl]-alpha-D-glucosamine + a (3R)-hydroxyacyl-[ACP] = a UDP-2-N,3-O-bis[(3R)-3-hydroxyacyl]-alpha-D-glucosamine + holo-[ACP] + H(+) [RHEA:53836]

Pathway: LPS lipid A biosynthesis (bacterial outer membrane biogenesis) in Anabaenopsis circularis NIES-21.
